Autophagy - other - Apium graveolens (celery)
KEGG pathway agrv04136
Organism: Apium graveolens (celery) (Eukaryotes > Plants > Eudicots > Parsley family)
The steps and any description are KEGG's general ones. This genome's genes are matched to them by orthology.
Only part of this genome's gene assignments is listed here.
Class: Cellular Processes > Transport and catabolism

## Interactions and regulation (reference wiring, genes placed by orthology)
Key: -> activation, -| inhibition, => induced expression, =| repressed expression, --- binding, -+- dissociation, ..> indirect effect, -/- lost interaction, ... state change.
the complex of 141659519 [RAPTOR]/141692989 [RAPTOR] + 141707781 [MLST8] -| the complex of 141690092 [ATG13] + 141721151 [ATG11] + 141662022 [ATG101] (phosphorylation)
the complex of 141659519 [RAPTOR]/141692989 [RAPTOR] + 141707781 [MLST8] -> 141689799 [IGBP1]
141690092 [ATG13] --- 141662022 [ATG101]; 141721151 [ATG11]
141721151 [ATG11] --- 141662022 [ATG101]
141708683 [PIK3C3] -> 1-Phosphatidyl-D-myo-inositol (phosphorylation)
141707542 [ATG10L] -> 141701911 [ATG12]
141672270 [ATG5] --- 141701911 [ATG12]
the complex of 141701911 [ATG12] + 141672270 [ATG5] -> 141704136 [GABARAP]/141721313 [GABARAP] (indirect effect)
the complex of 141701911 [ATG12] + 141672270 [ATG5] -> 141692345 [ATG3]
141692345 [ATG3] -> 141704136 [GABARAP]/141721313 [GABARAP]

## Genes
141708683: phosphatidylinositol 3-kinase [K00914; EC 2.7.1.137]
141659519: regulatory-associated protein of TOR 1-like isoform X1 [K07204]
141692989: regulatory-associated protein of TOR 1-like [K07204]
141707781: target of rapamycin complex subunit LST8 [K08266]
141721151: autophagy-related protein 11-like [K08330]
141690092: autophagy-related protein 13a [K08331]
141681028: phosphoinositide-3-kinase, regulatory subunit 4 [K08333; EC 2.7.11.1]
141664329: beclin [K08334]
141701911: ubiquitin-like protein ATG12 [K08336]
141672270: autophagy-related protein 5 [K08339]
141704136: autophagy-related protein 8C-like [K08341]
141721313: autophagy-related protein 8C-like [K08341]
141692345: ubiquitin-like-conjugating enzyme ATG3 [K08343]
141689799: immunoglobulin-binding protein 1 [K17606]
141707542: ubiquitin-like-conjugating enzyme ATG10 [K17888]
141684013: autophagy-related protein 2 [K17906]
141724550: autophagy-related protein 18 [K17908]
141662022: autophagy-related protein 101 [K19730]
